Organism: Zea mays
Source: MapMan bin assignment (PLAZA 5.0)

Genes assigned to this bin (7):
LOC100216664 LOC100273792 LOC100286255 LOC103628654 LOC103648012 LOC109944003 Zm00001eb049090

MapMan bin: Lipid metabolism > lipid droplet-associated activities > dehydrogenase (STEROLEOSIN/SLO/HSD)
Identifier: 5.9.4
Parent bin: Lipid metabolism > lipid droplet-associated activities
